Carbon fixation pathways in prokaryotes - Methanosphaerula palustris
KEGG pathway mpl00720
Organism: Methanosphaerula palustris (Prokaryotes > Archaea > Methanobacteriota > Methanosphaerula)
Genes are placed on KEGG's reference pathway by orthology. The organism may not use every step.
Class: Metabolism > Energy metabolism

Carbon fixation is an important pathway for autotrophs living in various environments. Plants and cyanobacteria fix CO2 as organic compounds using solar energy mainly by the reductive pentose phosphate cycle (also called Calvin cycle, Calvin-Benson cycle, or Calvin-Benson-Bassham cycle). There are, at least, five additional carbon fixation pathways known to exist in autotrophic bacteria and archaea, which differ in reducing compounds, energy source, and oxygen sensitivity of enzymes. (i) The reductive citric acid cycle (Arnon-Buchanan cycle) is found in microaerophiles and anaerobes, such as green sulfur bacteria. In one complete turn of this cycle, four molecules of CO2 are fixed by the enzymes that are sensitive to oxygen, resulting in the production of one molecule of oxaloacetate, which is itself an intermediate of the cycle. (ii) The reductive acetyl-CoA pathway (Wood-Ljungdahl pathway) is found in strictly anaerobic bacteria and archaea (Proteobacteria, Planctomycetes, Spirochaetes, and Euryarchaeota), some of which are methane-forming. A bifunctional enzyme, carbon monoxide dehydrogenase/acetyl-CoA synthase, catalyzes the reactions from CO2 to CO and from CO2 to a methyl group, and then to generate acetyl-CoA. (iii) The 3-hydroxypropionate bicycle is found in some green non-sulphur bacteria of the family Chloroflexaceae. In one complete turn of this bicycle, three molecules of bicarbonate are converted into one molecule of pyruvate. In addition, this bicycle provides the secondary benefit of useful intermediates for biosynthesis: acetyl-CoA, glyoxylate, and succinyl-CoA. (iv) The hydroxypropionate-hydroxybutyrate cycle is found in aerobic Crenarchaeota, Acidianus, Metallosphaera, and Sulfolobales. Some of the intermediates and the carboxylation reactions are the same as in the 3-hydroxypropionate bicycle. One complete turn of this cycle generates two molecules of acetyl-CoA, one of which is reutilized in the the cycle and the other is removed for cell material biosynthesis. (v) The dicarboxylate-hydroxybutyrate cycle was named after its intermediates: succinate (a kind of dicarboxylate) and hydroxybutyrate. This cycle has been found only in Ignicoccus hospitals, a strictly anaerobic hyperthermophilic archaea. Recent genome study suggests that this cycle may exist in Desulfurococcales (to which Ignicoccus belongs) and Thermoproteales (a taxon close to the origin of archaea). The first half of the cycle, from acetyl-CoA to succinate-CoA, corresponds to the reductive citric acid cycle and the latter half of the cycle, from succinate-CoA to two molecules of acetyl-CoA, corresponds to the hydroxypropionate-hydroxybutyrate cycle.

## Incomplete reductive citrate cycle, acetyl-CoA => oxoglutarate (module M00620, complete in this genome)
1) Acetyl-CoA => Pyruvate. 2 Reduced ferredoxin + Acetyl-CoA + CO2 + 2 H+ <=> 2 Oxidized ferredoxin + Pyruvate + CoA (R01196, EC 1.2.7.1, 1.2.7.11). Catalysed by pyruvate ferredoxin oxidoreductase alpha subunit: Mpal_2014, Mpal_2717; pyruvate ferredoxin oxidoreductase beta subunit: Mpal_2716, Mpal_2013; pyruvate ferredoxin oxidoreductase delta subunit: Mpal_2015, Mpal_2719; pyruvate ferredoxin oxidoreductase gamma subunit: Mpal_2016, Mpal_2718; 2-oxoglutarate/2-oxoacid ferredoxin oxidoreductase subunit alpha: Mpal_1524, Mpal_1949; 2-oxoglutarate/2-oxoacid ferredoxin oxidoreductase subunit beta: Mpal_1523, Mpal_1948.
2) Pyruvate => Oxaloacetate. ATP + Pyruvate + HCO3- <=> ADP + Orthophosphate + Oxaloacetate (R00344, EC 6.4.1.1). Catalysed by pyruvate carboxylase subunit A: Mpal_1009; pyruvate carboxylase subunit B: Mpal_1010.
3) Oxaloacetate => (S)-Malate. (S)-Malate + NAD+ <=> Oxaloacetate + NADH + H+ (R00342, EC 1.1.1.37). Catalysed by malate dehydrogenase: Mpal_2590, Mpal_1741.
4) (S)-Malate <=> Fumarate. (S)-Malate <=> Fumarate + H2O (R01082, EC 4.2.1.2). Catalysed by fumarate hydratase subunit alpha: Mpal_1952; fumarate hydratase subunit beta: Mpal_1951.
5) Fumarate <=> Succinate. Fumarate + Coenzyme M + Coenzyme B <=> Succinate + Coenzyme M 7-mercaptoheptanoylthreonine-phosphate heterodisulfide (R10660, EC 1.3.4.1). Catalysed by fumarate reductase (CoM/CoB) subunit A: Mpal_0402; fumarate reductase (CoM/CoB) subunit B: Mpal_0403.
6) Succinate => Succinyl-CoA. ATP + Succinate + CoA <=> ADP + Orthophosphate + Succinyl-CoA (R00405, EC 6.2.1.5). Catalysed by succinyl-CoA synthetase alpha subunit: Mpal_1945; succinyl-CoA synthetase beta subunit: Mpal_1946.
7) Succinyl-CoA => 2-Oxoglutarate. 2 Reduced ferredoxin + Succinyl-CoA + CO2 + 2 H+ <=> 2 Oxidized ferredoxin + 2-Oxoglutarate + CoA (R01197, EC 1.2.7.11, 1.2.7.3). Catalysed by 2-oxoglutarate/2-oxoacid ferredoxin oxidoreductase subunit alpha: Mpal_1524, Mpal_1949; 2-oxoglutarate/2-oxoacid ferredoxin oxidoreductase subunit beta: Mpal_1523, Mpal_1948; 2-oxoglutarate ferredoxin oxidoreductase subunit delta: Mpal_1950; 2-oxoglutarate ferredoxin oxidoreductase subunit gamma: Mpal_1947.

## Further reactions
- Acetoacetyl-CoA => Acetyl-CoA. 2 Acetyl-CoA <=> CoA + Acetoacetyl-CoA (R00238, EC 2.3.1.9). Catalysed by acetyl-CoA C-acetyltransferase: Mpal_2509.
- Pyruvate => Phosphoenolpyruvate. ATP + Pyruvate + H2O <=> AMP + Phosphoenolpyruvate + Orthophosphate (R00199, EC 2.7.9.2). Catalysed by pyruvate, water dikinase: Mpal_2079, Mpal_1433.
- CO2 => CO. CO + H2O + 2 Oxidized ferredoxin <=> CO2 + 2 Reduced ferredoxin + 2 H+ (R07157, EC 1.2.7.4). Catalysed by anaerobic carbon-monoxide dehydrogenase iron sulfur subunit: Mpal_0841; anaerobic carbon-monoxide dehydrogenase catalytic subunit: Mpal_0842.
- 10-Formyltetrahydrofolate => 5,10-Methenyltetrahydrofolate. 5,10-Methenyltetrahydrofolate + H2O <=> 10-Formyltetrahydrofolate + H+ (R01655, EC 3.5.4.9). Catalysed by methylenetetrahydrofolate dehydrogenase (NADP+) / methenyltetrahydrofolate cyclohydrolase: Mpal_0744.
- 5,10-Methenyltetrahydrofolate => 5,10-Methylenetetrahydrofolate. 5,10-Methylenetetrahydrofolate + NADP+ <=> 5,10-Methenyltetrahydrofolate + NADPH (R01220, EC 1.5.1.5). Catalysed by methylenetetrahydrofolate dehydrogenase (NADP+) / methenyltetrahydrofolate cyclohydrolase: Mpal_0744.
- CO + 5-Methyltetrahydrofolate => Acetyl-CoA + Tetrahydrofolate. Tetrahydrofolate + Acetyl-CoA <=> 5-Methyltetrahydrofolate + CoA + CO (R10243, EC 2.1.1.258, 2.3.1.169). Catalysed by acetyl-CoA decarbonylase/synthase, CODH/ACS complex subunit delta: Mpal_0804; acetyl-CoA decarbonylase/synthase, CODH/ACS complex subunit gamma: Mpal_0805.
- Acetate => Acetyl-CoA. ATP + Acetate + CoA <=> AMP + Diphosphate + Acetyl-CoA (R00235, EC 6.2.1.1). Catalysed by acetyl-CoA synthetase: Mpal_1319, Mpal_1834, Mpal_1835, Mpal_0491.

## Compounds on the reference map, across all species
CO2; Pyruvate; Acetyl-CoA; 2-Oxoglutarate; Acetate; Oxaloacetate; Succinate; Glyoxylate; Formate; Phosphoenolpyruvate; Malonyl-CoA; Succinyl-CoA; Propanoyl-CoA; Tetrahydrofolate; Fumarate; 5,10-Methylenetetrahydrofolate; (S)-Malate; Citrate; 3-Oxopropanoate; Acetyl phosphate; Succinate semialdehyde; 10-Formyltetrahydrofolate; CO; HCO3-; Isocitrate; Acetoacetyl-CoA; cis-Aconitate; 5-Methyltetrahydrofolate; 5,10-Methenyltetrahydrofolate; (3S)-Citryl-CoA; (S)-Methylmalonyl-CoA; Crotonoyl-CoA; Propenoyl-CoA; 4-Hydroxybutanoic acid; (3S)-Citramalyl-CoA; 3-Hydroxypropanoate; (S)-3-Hydroxybutanoyl-CoA; (R)-Methylmalonyl-CoA; L-Malyl-CoA; 3-Hydroxypropionyl-CoA; L-erythro-3-Methylmalyl-CoA; 2-Methylfumaryl-CoA; 4-Hydroxybutyryl-CoA; 3-Methylfumaryl-CoA

## Modules complete in this genome
- Incomplete reductive citrate cycle, acetyl-CoA => oxoglutarate (M00620)
